Coenzyme metabolism > NAD/NADP biosynthesis > nicotinamide/nicotinate mononucleotide adenylyltransferase
Cyanidioschyzon merolae, MapMan bin assignment (Mercator4 X4, Ensembl Plants 39)

Identifier: 7.9.3
Parent bin: Coenzyme metabolism > NAD/NADP biosynthesis

Genes assigned to this bin (1):
- CYME_CMF018C (probable nicotinamide mononucleotide adenylyl transferase)
